CMP-3-deoxy-D-manno-octulosonate biosynthesis in Paenochrobactrum gallinarii

Class: Nucleotide-sugar biosynthesis. Proteins placed by automatic annotation (unreviewed entries).

Sub-pathway: CMP-3-deoxy-D-manno-octulosonate from 3-deoxy-D-manno-octulosonate and CTP
Step 1 of 1: 3-deoxy-manno-octulosonate cytidylyltransferase (EC 2.7.7.38). Genes: kdsB (FHS77_001222, A0A841M2Y4)
  3-deoxy-alpha-D-manno-oct-2-ulosonate + CTP = CMP-3-deoxy-beta-D-manno-octulosonate + diphosphate [RHEA:23448]
